Organism: Miscanthus sinensis
Source: MapMan bin assignment (PLAZA 5.0)

Genes assigned to this bin (2):
- Misin12G169500
- Misin11G163200

MapMan bin: Multi-process regulation > Programmed Cell Death (PCD) system > PCD suppressor protein kinase (ADI3)
Identifier: 27.2.7
Parent bin: Multi-process regulation > Programmed Cell Death (PCD) system
